One subsystem of Corynebacterium-Pseudopelargi (paromita98/RECONSTRUCTION-OF-GENOME-SCALE-METABOLIC-MODEL), a genome-scale metabolic model of Corynebacterium pseudopelargi: 3 reactions and 1 gene.

1. ATP:pantothenate 4'-phosphotransferase, EC 2.7.1.33
   ATP + Pantetheine => H+ + ADP + Phosphopantetheine  (cytosol)
   Genes: NZ_CP033898_1_1576703_1577620
   KEGG R02971; MetaNetX MNXR95885

2. ATP:pantothenate 4'-phosphotransferase, EC 2.7.1.33
   ATP + N-Pantothenoylcysteine => H+ + ADP + (R)-4'-Phosphopantothenoyl-L-cysteine  (cytosol)
   Genes: NZ_CP033898_1_1576703_1577620
   KEGG R04391; MetaNetX MNXR95866

3. ATP:pantothenate 4'-phosphotransferase, EC 2.7.1.33
   ATP + PAN => H+ + ADP + 4-phosphopantothenate  (cytosol)
   Genes: NZ_CP033898_1_1576703_1577620
   KEGG R03018; MetaNetX MNXR103050

Subsystem: phosphopantothenate biosynthesis II